Pathway: Lysine degradation - Glutamicibacter ectropisis
KEGG pathway gey00310
Organism: Glutamicibacter ectropisis (Prokaryotes > Bacteria > Actinomycetota > Glutamicibacter)
The steps and any description are KEGG's general ones. This genome's genes are matched to them by orthology.
Only part of this genome's gene assignments is listed here.
Class: Metabolism > Amino acid metabolism

[Reactions]
* 5-Aminopentanoate <=> 5-Oxopentanoate. 5-Aminopentanoate + 2-Oxoglutarate <=> 5-Oxopentanoate + L-Glutamate (R02274, EC 2.6.1.48). Catalysed by 4-aminobutyrate aminotransferase / (S)-3-amino-2-methylpropionate transaminase / 5-aminovalerate transaminase: gabT (QMQ05_11930).
* (S)-2-Hydroxyglutarate => 2-Oxoglutarate. (S)-2-Hydroxyglutarate + Quinone <=> 2-Oxoglutarate + Hydroquinone (R12217, EC 1.1.5.13). Catalysed by (S)-2-hydroxyglutarate dehydrogenase: lhgO (QMQ05_06900).
* Acetoacetyl-CoA => Acetyl-CoA. 2 Acetyl-CoA <=> CoA + Acetoacetyl-CoA (R00238, EC 2.3.1.9). Catalysed by acetyl-CoA C-acetyltransferase: QMQ05_07900, QMQ05_09270.
* Enzyme N6-(dihydrolipoyl)lysine => Enzyme N6-(lipoyl)lysine. Enzyme N6-(dihydrolipoyl)lysine + NAD+ <=> Enzyme N6-(lipoyl)lysine + NADH + H+ (R07618, EC 1.8.1.4). Catalysed by dihydrolipoyl dehydrogenase: lpdA (QMQ05_10020).
* 4-Trimethylammoniobutanal => 4-Trimethylammoniobutanoate. 4-Trimethylammoniobutanal + NAD+ + H2O <=> 4-Trimethylammoniobutanoate + NADH + H+ (R03283, EC 1.2.1.3). Catalysed by aldehyde dehydrogenase (NAD+): QMQ05_00370.
